Isopentenyl diphosphate biosynthesis via DXP pathway in Duncaniella freteri

Class: Isoprenoid biosynthesis. Proteins placed by automatic annotation (unreviewed entries).

Sub-pathway: isopentenyl diphosphate from 1-deoxy-D-xylulose 5-phosphate
Step 1 of 6: 1-deoxy-D-xylulose-5-phosphate reductoisomerase (EC 1.1.1.267). Genes: dxr (EZ315_07130, A0A4Z0V6N2)
  2-C-methyl-D-erythritol 4-phosphate + NADP(+) = 1-deoxy-D-xylulose 5-phosphate + NADPH + H(+) [RHEA:13717]
Step 2 of 6: 2-C-methyl-D-erythritol 4-phosphate cytidylyltransferase (EC 2.7.7.60). Genes: ispD (EZ315_02815, A0A4Z0V389)
  2-C-methyl-D-erythritol 4-phosphate + CTP + H(+) = 4-CDP-2-C-methyl-D-erythritol + diphosphate [RHEA:13429]
Step 3 of 6: 4-(cytidine 5'-diphospho)-2-C-methyl-D-erythritol kinase (EC 2.7.1.148). Genes: ispE (EZ315_02405, A0A4Z0V355)
  4-CDP-2-C-methyl-D-erythritol + ATP = 4-CDP-2-C-methyl-D-erythritol 2-phosphate + ADP + H(+) [RHEA:18437]
Step 4 of 6: 2-C-methyl-D-erythritol 2,4-cyclodiphosphate synthase (EC 4.6.1.12). Genes: ispF (EZ315_01590, A0A4Z0V2Q5)
  4-CDP-2-C-methyl-D-erythritol 2-phosphate = 2-C-methyl-D-erythritol 2,4-cyclic diphosphate + CMP [RHEA:23864]
Step 5 of 6: (E)-4-hydroxy-3-methylbut-2-enyl-diphosphate synthase (flavodoxin) (EC 1.17.7.3); (E)-4-hydroxy-3-methylbut-2-enyl-diphosphate synthase (ferredoxin) (EC 1.17.7.1). Genes: ispG (EZ315_12825, A0A4Z0V5I6)
  (2E)-4-hydroxy-3-methylbut-2-enyl diphosphate + oxidized [flavodoxin] + H2O + 2 H(+) = 2-C-methyl-D-erythritol 2,4-cyclic diphosphate + reduced [flavodoxin] [RHEA:43604]
  (2E)-4-hydroxy-3-methylbut-2-enyl diphosphate + 2 oxidized [2Fe-2S]-[ferredoxin] + H2O = 2-C-methyl-D-erythritol 2,4-cyclic diphosphate + 2 reduced [2Fe-2S]-[ferredoxin] + H(+) [RHEA:26119]
Step 6 of 6: 4-hydroxy-3-methylbut-2-enyl diphosphate reductase (EC 1.17.7.4). Genes: ispH (EZ315_13235, A0A4Z0V5S0)
  dimethylallyl diphosphate + 2 oxidized [2Fe-2S]-[ferredoxin] + H2O = (2E)-4-hydroxy-3-methylbut-2-enyl diphosphate + 2 reduced [2Fe-2S]-[ferredoxin] + 2 H(+) [RHEA:24825]
  isopentenyl diphosphate + 2 oxidized [2Fe-2S]-[ferredoxin] + H2O = (2E)-4-hydroxy-3-methylbut-2-enyl diphosphate + 2 reduced [2Fe-2S]-[ferredoxin] + 2 H(+) [RHEA:24488]
